Purine nucleoside salvage in Peribacillus deserti

Class: Purine metabolism. Proteins placed by automatic annotation (unreviewed entries).

Member: purine-nucleoside phosphorylase (EC 2.4.2.1). Genes: CUU66_18770 (A0A2N5M1M1)
  a purine 2'-deoxy-D-ribonucleoside + phosphate = a purine nucleobase + 2-deoxy-alpha-D-ribose 1-phosphate [RHEA:36431]
